A KEGG organism pathway
Organism: Archaeoglobus sulfaticallidus (Prokaryotes > Archaea > Methanobacteriota > Archaeoglobus)
Genes are placed on KEGG's reference pathway by orthology. The organism may not use every step.

Reactions:
- D-Glucose 1-phosphate <=> D-Glucose 6-phosphate (R08639, EC 5.4.2.2). Catalysed by phosphomannomutase / phosphoglucomutase: Asulf_00240.
- D-Glucose 6-phosphate <=> D-Fructose 6-phosphate (R00771, EC 5.3.1.9). Catalysed by glucose-6-phosphate isomerase, archaeal: Asulf_01268.

Name of this pathway: Starch and sucrose metabolism - Archaeoglobus sulfaticallidus
KEGG pathway ast00500
Class: Metabolism > Carbohydrate metabolism
